aerobic respiration III (alternative oxidase pathway) in Desmarestia herbacea
Subsystem of 16bestgem Desmarestia herbacea MALE, a genome-scale metabolic model of Desmarestia herbacea. It holds 3 reactions and 42 genes.

1. NADH dehydrogenase (ubiquinone-8 ) (NADH-DEHYDROG-A-RXN)
   NADH [cytosol] + a ubiquinone [cytosol] + 5 H+ [cytosol] <=> 4 H+ [extracellular] + NAD+ [cytosol] + a ubiquinol [cytosol]
   Genes: (D_herbacea_M_contig255_6839_1) or (D_herbacea_M_contig321_8658_1) or (D_herbacea_M_contig100_363_1) or (D_herbacea_M_contig6_13302_1) or (D_herbacea_M_contig201_5249_1) or (D_herbacea_M_contig70_14239_1) or (D_herbacea_M_contig62_13497_1) or (D_herbacea_M_contig61_13440_1) or (D_herbacea_M_contig37_9502_1) or (D_herbacea_M_contig58_13026_1) or (D_herbacea_M_contig64_13661_1) or (D_herbacea_M_contig150_2950_1) or (D_herbacea_M_contig390_9973_1) or (D_herbacea_M_contig151_2975_1) or (D_herbacea_M_contig272_7412_1) or (D_herbacea_M_contig470_11441_1) or (D_herbacea_M_contig443_10984_1) or (D_herbacea_M_contig82_15224_1) or (D_herbacea_M_contig123_1613_1) or (D_herbacea_M_contig390_9971_1) or (D_herbacea_M_contig211_5641_1) or (D_herbacea_M_contig50_11977_1) or (D_herbacea_M_contig14_2441_1) or (D_herbacea_M_contig48_11542_1) or (D_herbacea_M_contig7_14196_1) or (D_herbacea_M_contig54_12488_1) or (D_herbacea_M_contig2_4963_1) or (D_herbacea_M_contig390_9972_1) or (D_herbacea_M_contig470_11442_1 and D_herbacea_M_contig470_11441_1) or (D_herbacea_M_contig66_13857_1) or (D_herbacea_M_contig48_11542_1 and D_herbacea_M_contig321_8658_1 and D_herbacea_M_contig150_2950_1) or (D_herbacea_M_contig320_8646_1) or (D_herbacea_M_contig158_3213_1) or (D_herbacea_M_contig495_11709_1) or (D_herbacea_M_contig53_12363_1) or (D_herbacea_M_contig261_7063_1)

2. cyanide-insensitive oxidase (RXN-6883)
   2 a ubiquinol + dioxygen => 2 a ubiquinone + 2 H2O  (cytosol)
   Genes: (D_herbacea_M_contig22_5919_1) or (D_herbacea_M_contig105_629_1)

3. succinate dehydrogenase (irreversible) (SUCCINATE-DEHYDROGENASE-UBIQUINONE-RXN)
   a ubiquinone + succinate => a ubiquinol + fumarate  (cytosol)
   Genes: (D_herbacea_M_contig542_12575_1) or (D_herbacea_M_contig470_11448_1) or (D_herbacea_M_contig33_8841_1) or (D_herbacea_M_contig493_11679_1) or (D_herbacea_M_contig20_5181_1)